Pathway: Biosynthesis of various plant secondary metabolites - Pseudoalteromonas rubra
KEGG pathway prr00999
Organism: Pseudoalteromonas rubra (Prokaryotes > Bacteria > other Gammaproteobacteria > Pseudoalteromonas)
Projected from a reference pathway through KEGG orthologs, so not all of it need apply to this organism.
Class: Metabolism > Biosynthesis of other secondary metabolites

Reactions:
* L-Methionine => S-Adenosyl-L-methionine. Orthophosphate + Diphosphate + S-Adenosyl-L-methionine <=> ATP + L-Methionine + H2O (R00177, EC 2.5.1.6). Catalysed by S-adenosylmethionine synthetase: AT705_06810, AT705_12560.
* cis-beta-D-Glucosyl-2-hydroxycinnamate => cis-2-Hydroxycinnamate. cis-beta-D-Glucosyl-2-hydroxycinnamate + H2O <=> cis-2-Hydroxycinnamate + D-Glucose (R04998, EC 3.2.1.21). Catalysed by beta-glucosidase: AT705_21400.
* 3-Dehydroshikimate => 3,5-Dehydroshikimate. 3-Dehydroshikimate + NADP+ <=> 3,5-Dehydroshikimate + NADPH + H+ (R12885, EC 1.1.1.25). Catalysed by shikimate dehydrogenase: AT705_12305.
